Dopamine biosynthesis in Urocolius indicus

Class: Catecholamine biosynthesis. Proteins placed by automatic annotation (unreviewed entries).

Other members. Genes: Th_0 (UROIND_R05060, A0A852KKP4)
